EMBL GEMs Planococcus rifietoensis M8: Valine, leucine, and isoleucine metabolism
Organism: Planococcus rifietoensis M8
19 reactions and 18 genes.
The model file names no subsystems; reactions are grouped by the subsystem or pathway that their identifiers have in BiGG, VMH, KEGG or MetaCyc, so a group may be only a fragment of its pathway.

1. 3-hydroxyisobutyryl-CoA hydrolase (3HBCOAHL), EC 3.1.2.4
   H2O + (S)-3-Hydroxyisobutyryl-CoA → CoA + H+ + 3-Hydroxy-2-methylpropanoate  (cytosol)

2. Acetolactate synthase (ACLS), EC 2.2.1.6
   H+ + 2 Pyruvate → (S)-2-Acetolactate + CO2  (cytosol)
   Genes: WP_058382171.1 and WP_058382172.1

3. Ketol-acid reductoisomerase (2,3-dihydroxy-3-methylbutanoate) (KARA1), EC 1.1.1.86
   (R)-2,3-Dihydroxy-3-methylbutanoate + NADP+ ⇌ (S)-2-Acetolactate + H+ + NADPH  (cytosol)
   Genes: WP_058382170.1

4. Acyl CoA dehydrogenase  isobutyryl CoA (ACOADH2), EC 1.3.99.2
   O2 + 2 Isobutyryl-CoA → 2 H2O + 2 2-Methylprop-2-enoyl-CoA  (cytosol)
   Genes: WP_058380922.1 or WP_058381222.1 or WP_058383704.1

5. Dihydroxy-acid dehydratase (2,3-dihydroxy-3-methylbutanoate) (DHAD1), EC 4.2.1.9
   (R)-2,3-Dihydroxy-3-methylbutanoate → 3-Methyl-2-oxobutanoate + H2O  (cytosol)
   Genes: WP_058381424.1

6. 2-isopropylmalate synthase (IPPS), EC 2.3.3.13
   3-Methyl-2-oxobutanoate + Acetyl-CoA + H2O → 3-Carboxy-3-hydroxy-4-methylpentanoate + CoA + H+  (cytosol)
   Genes: WP_058382169.1

7. 2-isopropylmalate hydratase (IPPMIb), EC 4.2.1.33
   2-Isopropylmaleate + H2O ⇌ 3-Carboxy-3-hydroxy-4-methylpentanoate  (cytosol)
   Genes: (WP_058382166.1 and WP_058382417.1) or (WP_058382167.1 and WP_058382418.1) or (WP_058382417.1 and WP_058382418.1)

8. Valine dehydrogenase (VALDHr), EC 1.4.1.23, 1.4.1.9
   H2O + NAD+ + L-Valine ⇌ 3-Methyl-2-oxobutanoate + H+ + NADH + Ammonium  (cytosol)
   Genes: WP_058380863.1

9. Valine transaminase (VALTA), EC 2.6.1.6
   2-Oxoglutarate + L-Valine ⇌ 3-Methyl-2-oxobutanoate + L-Glutamate  (cytosol)
   Genes: WP_058382173.1 or WP_058382360.1

10. Isoleucine transaminase (ILETA), EC 2.6.1.42
   2-Oxoglutarate + L-Isoleucine ⇌ (S)-3-Methyl-2-oxopentanoate + L-Glutamate  (cytosol)
   Genes: WP_058382173.1 or WP_058382360.1

11. Leucine transaminase (LEUTA), EC 2.6.1.67
   2-Oxoglutarate + L-Leucine ⇌ 4-Methyl-2-oxopentanoate + L-Glutamate  (cytosol)
   Genes: WP_058382173.1 or WP_058382360.1

12. L leucine dehydrogenase (LLEUDr), EC 1.4.1.9
   H2O + L-Leucine + NAD+ ⇌ 4-Methyl-2-oxopentanoate + H+ + NADH + Ammonium  (cytosol)
   Genes: WP_058380863.1

13. 3-isopropylmalate dehydrogenase (IPMD), EC 1.1.1.85
   3-Carboxy-2-hydroxy-4-methylpentanoate + NAD+ → 3-Carboxy-4-methyl-2-oxopentanoate + H+ + NADH  (cytosol)
   Genes: WP_058382168.1

14. 2-Oxo-4-methyl-3-carboxypentanoate decarboxylation (OMCDC), EC 1.1.1.85
   3-Carboxy-4-methyl-2-oxopentanoate + H+ → 4-Methyl-2-oxopentanoate + CO2  (cytosol)
   Genes: none (spontaneous)

15. 3-isopropylmalate dehydratase (IPPMIa), EC 4.2.1.33
   3-Carboxy-2-hydroxy-4-methylpentanoate ⇌ 2-Isopropylmaleate + H2O  (cytosol)
   Genes: (WP_058382166.1 and WP_058382417.1) or (WP_058382167.1 and WP_058382418.1) or (WP_058382417.1 and WP_058382418.1)

16. L-threonine deaminase (THRD_L), EC 4.3.1.19
   L-Threonine → 2-Oxobutanoate + Ammonium  (cytosol)
   Genes: WP_058381486.1 or WP_058381958.1

17. 2-aceto-2-hydroxybutanoate synthase (ACHBS), EC 2.2.1.6
   2-Oxobutanoate + H+ + Pyruvate → (S)-2-Aceto-2-hydroxybutanoate + CO2  (cytosol)
   Genes: WP_058382171.1 and WP_058382172.1

18. Ketol-acid reductoisomerase (2-Acetolactate) (KARA2), EC 1.1.1.86
   (S)-2-Aceto-2-hydroxybutanoate + H+ + NADPH ⇌ (R)-2,3-Dihydroxy-3-methylpentanoate + NADP+  (cytosol)
   Genes: WP_058382170.1

19. Dihydroxy-acid dehydratase (2,3-dihydroxy-3-methylpentanoate) (DHAD2), EC 4.2.1.9
   (R)-2,3-Dihydroxy-3-methylpentanoate → (S)-3-Methyl-2-oxopentanoate + H2O  (cytosol)
   Genes: WP_058381424.1

Genes: WP_058382171.1, WP_058382172.1, WP_058380922.1, WP_058381222.1, WP_058383704.1, WP_058381424.1, WP_058382173.1, WP_058382360.1, WP_058382168.1, WP_058382166.1, WP_058382417.1, WP_058382167.1, WP_058382418.1, WP_058382169.1, WP_058382170.1, WP_058380863.1, WP_058381486.1, WP_058381958.1